Tetrahydrofolate interconversion in Candidatus Acidiferrum panamense

Class: One-carbon metabolism. Proteins placed by automatic annotation (unreviewed entries).

Member: methylenetetrahydrofolate reductase (NADH) (EC 1.5.1.54); methylenetetrahydrofolate reductase [NAD(P)H] (EC 1.5.1.20). Genes: HRJ53_15100 (A0A7V8NS35), HRJ53_16755 (A0A7V8NSF9), HRJ53_29000 (A0A7V8NX38)
  (6S)-5-methyl-5,6,7,8-tetrahydrofolate + NAD(+) = (6R)-5,10-methylene-5,6,7,8-tetrahydrofolate + NADH + H(+) [RHEA:19821]
Other members. Genes: HRJ53_16830 (A0A7V8NSG8), HRJ53_20040 (A0A7V8NTV2)
